Pathway: Naphthalene degradation - Neomicrococcus aestuarii
KEGG pathway nae00626
Organism: Neomicrococcus aestuarii (Prokaryotes > Bacteria > Actinomycetota > Neomicrococcus)
Derived from the reference map by orthology, which does not show that the pathway is active here.
Class: Metabolism > Xenobiotics biodegradation and metabolism

## Reactions
- 1-Hydroxymethylnaphthalene => 1-Naphthaldehyde. 1-Hydroxymethylnaphthalene + NAD+ <=> 1-Naphthaldehyde + NADH + H+ (R06917, EC 1.1.1.1). Catalysed by alcohol dehydrogenase, propanol-preferring: BHE16_10795.
- (2-Naphthyl)methanol => 2-Naphthaldehyde. (2-Naphthyl)methanol + NAD+ <=> 2-Naphthaldehyde + NADH + H+ (R06927, EC 1.1.1.1). Catalysed by alcohol dehydrogenase, propanol-preferring: BHE16_10795.
